Cellular respiration > pyruvate oxidation > mitochondrial pyruvate dehydrogenase complex > component E2
Lactuca sativa, MapMan bin assignment (PLAZA 5.0)

Identifier: 2.2.1.2
Parent bin: Cellular respiration > pyruvate oxidation > mitochondrial pyruvate dehydrogenase complex

Genes assigned to this bin (2):
- Lsat_1_v5_gn_0_10961
- Lsat_1_v5_gn_5_135560
